Cell cycle organisation > germline development > male germ cell division > regulatory factor (DUO3)
Hordeum vulgare, MapMan bin assignment (PLAZA 5.0)

Identifier: 13.7.1.3
Parent bin: Cell cycle organisation > germline development > male germ cell division

Genes assigned to this bin (1):
- Horvu_MOREX_7H01G176200
